Glycine cleavage in Thiobacillus denitrificans ATCC 25259

Genome GCF_000012745.1 (Betaproteobacteria); 5 of 5 orthologous groups present.

- GcvP1, Glycine cleavage system protein P (pyridoxal-binding), N-terminal domain (COG0403; EC 1.4.4.2): TBD_RS00890 (WP_011310689.1, 464 aa)
  N(6)-[(R)-lipoyl]-L-lysyl-[glycine-cleavage complex H protein] + glycine + H(+) = N(6)-[(R)-S(8)-aminomethyldihydrolipoyl]-L-lysyl-[glycine-cleavage complex H protein] + CO2
- GcvP2, Glycine cleavage system protein P (pyridoxal-binding), C-terminal domain (COG1003; EC 1.4.4.2): TBD_RS00875 (WP_011310686.1, 483 aa)
  N(6)-[(R)-lipoyl]-L-lysyl-[glycine-cleavage complex H protein] + glycine + H(+) = N(6)-[(R)-S(8)-aminomethyldihydrolipoyl]-L-lysyl-[glycine-cleavage complex H protein] + CO2
- GcvT, Glycine cleavage system protein T (aminomethyltransferase) (COG0404; EC 2.1.2.10): TBD_RS00900 (WP_011310691.1, 362 aa)
  N(6)-[(R)-S(8)-aminomethyldihydrolipoyl]-L-lysyl-[protein] + (6S)-5,6,7,8-tetrahydrofolate = N(6)-[(R)-dihydrolipoyl]-L-lysyl-[protein] + (6R)-5,10-methylene-5,6,7,8-tetrahydrofolate + NH4(+)
- GcvH, Glycine cleavage system protein H (lipoate-binding) (COG0509): TBD_RS00895 (WP_011310690.1, 129 aa)
- Lpd, Dihydrolipoyl dehydrogenase (COG1249; EC 1.8.1.4): TBD_RS03300 (WP_011311164.1, 998 aa), TBD_RS06705 (WP_011311853.1, 541 aa), TBD_RS07345 (WP_011311984.1, 473 aa)
  N(6)-[(R)-dihydrolipoyl]-L-lysyl-[protein] + NAD(+) = N(6)-[(R)-lipoyl]-L-lysyl-[protein] + NADH + H(+)
